Organism: Brachypodium distachyon
Source: BrachyCyc Gramene table (computationally predicted pathway/genome database)

Reactions in order:
1. acetyl-CoA + 3-methyl-2-oxobutanoate + H2O => (2S)-2-isopropylmalate + coenzyme A + H+ (EC 2.3.3.13)
   enzyme: 2-isopropylmalate synthase activity, encoded by BRADI4G43130
2. (2S)-2-isopropylmalate <=> 2-isopropylmaleate + H2O (EC 4.2.1.33)
   enzyme: 3-isopropylmalate dehydratase complex, encoded by BRADI3G50520
   enzyme: hydro-lyase activity, encoded by BRADI3G02487
3. 2-isopropylmaleate + H2O <=> (2R,3S)-3-isopropylmalate (EC 4.2.1.33)
   enzyme: 3-isopropylmalate dehydratase complex, encoded by BRADI3G50520
   enzyme: hydro-lyase activity, encoded by BRADI3G02487
4. (2R,3S)-3-isopropylmalate + NAD+ => (2S)-2-isopropyl-3-oxosuccinate + NADH + H+ (EC 1.1.1.85)
   enzyme: unnamed (annotated "leucine biosynthetic process"), encoded by BRADI5G26890
5. H+ + (2S)-2-isopropyl-3-oxosuccinate => 4-methyl-2-oxopentanoate + CO2 (spontaneous)
6. L-glutamate + 4-methyl-2-oxopentanoate <=> L-leucine + 2-oxoglutarate (EC 2.6.1.6, 2.6.1.42)
   enzyme: carbon-sulfur lyase activity, encoded by BRADI2G34400, BRADI2G04290
   enzyme: unnamed (annotated "branched chain family amino acid metabolic process"), encoded by BRADI3G32830, BRADI1G78130, BRADI1G69160, BRADI5G18160
   enzyme: unnamed (annotated "metabolic process"), encoded by BRADI1G61860

Genes (11): BRADI4G43130, BRADI3G50520, BRADI3G02487, BRADI5G26890, BRADI2G34400, BRADI3G32830, BRADI1G78130, BRADI1G61860, BRADI1G69160, BRADI5G18160, BRADI2G04290

Pathway name: leucine biosynthesis

Identifier: LEUSYN-PWY
Pathway class: L-leucine Biosynthesis
Linked pathways: 3-methyl-2-oxobutanoate -> valine biosynthesis
Evidence in the reference record: experimental

Summary (from the reference record of this pathway):
All three branched-chain amino acids, leucine, isoleucine and valine, are essential amino acids, which human and animals must obtain from their diet. The biosynthesis pathways in plants are largely inferred from microbial pathways. Valine and leucine are both derived from pyruvate. Their biosynthesis shares the same initial steps. On the other hand, isoleucine is derived from threonine. However, the isoleucine biosynthesis pathway is almost parallel to valine biosynthesis, except for its first step which involves a threonine deaminase. These two pathways share four common enzymes, each enzyme has dual substrate specificity. Many steps in the branched-chain amino acid biosynthesis pathways are commercially significant targets for herbicides. They include threonine deaminase, acetolactate synthase, and ketol-acid reductoisomerase. This pathway occurs in plastids.
